Organism: Raphanus sativus
Source: PlantRegMap
Method: promoter motif matches that lie in conserved elements or pass the FunTFBS conservation filter

Targets with a functional binding site (FunTFBS) (41):
Rsa1.0_00016.1_g00022.1, Rsa1.0_00027.1_g00043.1, Rsa1.0_00070.1_g00032.1, Rsa1.0_00071.1_g00029.1, Rsa1.0_00094.1_g00012.1, Rsa1.0_00098.1_g00031.1, Rsa1.0_00194.1_g00011.1, Rsa1.0_00277.1_g00014.1, Rsa1.0_00301.1_g00037.1, Rsa1.0_00313.1_g00009.1, Rsa1.0_00336.1_g00010.1, Rsa1.0_00363.1_g00022.1, Rsa1.0_00422.1_g00019.1, Rsa1.0_00422.1_g00020.1, Rsa1.0_00514.1_g00007.1, Rsa1.0_00551.1_g00015.1, Rsa1.0_00551.1_g00016.1, Rsa1.0_00552.1_g00005.1, Rsa1.0_00698.1_g00002.1, Rsa1.0_00725.1_g00003.1, Rsa1.0_01021.1_g00003.1, Rsa1.0_01123.1_g00006.1, Rsa1.0_01123.1_g00007.1, Rsa1.0_01257.1_g00004.1, Rsa1.0_01257.1_g00005.1,
Rsa1.0_01283.1_g00005.1, Rsa1.0_01376.1_g00005.1, Rsa1.0_01489.1_g00004.1, Rsa1.0_01798.1_g00008.1, Rsa1.0_01846.1_g00007.1, Rsa1.0_02340.1_g00002.1, Rsa1.0_02379.1_g00005.1, Rsa1.0_02427.1_g00003.1, Rsa1.0_02482.1_g00004.1, Rsa1.0_02949.1_g00003.1, Rsa1.0_03223.1_g00006.1, Rsa1.0_04233.1_g00001.1, Rsa1.0_04794.1_g00004.1, Rsa1.0_06013.1_g00002.1, Rsa1.0_06227.1_g00001.1, Rsa1.0_07010.1_g00002.1

Targets with a motif in a conserved element (164):
Rsa1.0_00001.1_g00018.1 Rsa1.0_00001.1_g00051.1 Rsa1.0_00003.1_g00045.1 Rsa1.0_00003.1_g00046.1 Rsa1.0_00006.1_g00020.1 Rsa1.0_00008.1_g00007.1 Rsa1.0_00010.1_g00019.1 Rsa1.0_00016.1_g00060.1 Rsa1.0_00016.1_g00076.1 Rsa1.0_00016.1_g00077.1 Rsa1.0_00025.1_g00038.1 Rsa1.0_00026.1_g00052.1 Rsa1.0_00036.1_g00035.1 Rsa1.0_00037.1_g00016.1 Rsa1.0_00037.1_g00029.1 Rsa1.0_00042.1_g00006.1 Rsa1.0_00042.1_g00025.1 Rsa1.0_00047.1_g00002.1 Rsa1.0_00047.1_g00016.1 Rsa1.0_00055.1_g00043.1 Rsa1.0_00063.1_g00026.1 Rsa1.0_00064.1_g00045.1 Rsa1.0_00065.1_g00013.1 Rsa1.0_00065.1_g00062.1 Rsa1.0_00067.1_g00020.1
Rsa1.0_00071.1_g00052.1 Rsa1.0_00083.1_g00034.1 Rsa1.0_00087.1_g00040.1 Rsa1.0_00099.1_g00002.1 Rsa1.0_00099.1_g00003.1 Rsa1.0_00100.1_g00027.1 Rsa1.0_00110.1_g00006.1 Rsa1.0_00116.1_g00014.1 Rsa1.0_00116.1_g00020.1 Rsa1.0_00128.1_g00010.1 Rsa1.0_00144.1_g00016.1 Rsa1.0_00156.1_g00003.1 Rsa1.0_00161.1_g00037.1 Rsa1.0_00171.1_g00010.1 Rsa1.0_00179.1_g00062.1 Rsa1.0_00193.1_g00006.1 Rsa1.0_00215.1_g00003.1 Rsa1.0_00222.1_g00009.1 Rsa1.0_00238.1_g00018.1 Rsa1.0_00239.1_g00008.1 Rsa1.0_00251.1_g00019.1 Rsa1.0_00291.1_g00013.1 Rsa1.0_00323.1_g00033.1 Rsa1.0_00332.1_g00018.1 Rsa1.0_00333.1_g00013.1
Rsa1.0_00354.1_g00019.1 Rsa1.0_00362.1_g00031.1 Rsa1.0_00364.1_g00002.1 Rsa1.0_00364.1_g00003.1 Rsa1.0_00377.1_g00013.1 Rsa1.0_00378.1_g00004.1 Rsa1.0_00383.1_g00033.1 Rsa1.0_00384.1_g00001.1 Rsa1.0_00392.1_g00007.1 Rsa1.0_00394.1_g00003.1 Rsa1.0_00394.1_g00026.1 Rsa1.0_00449.1_g00007.1 Rsa1.0_00451.1_g00044.1 Rsa1.0_00467.1_g00009.1 Rsa1.0_00467.1_g00012.1 Rsa1.0_00480.1_g00022.1 Rsa1.0_00481.1_g00014.1 Rsa1.0_00482.1_g00007.1 Rsa1.0_00522.1_g00016.1 Rsa1.0_00531.1_g00001.1 Rsa1.0_00533.1_g00013.1 Rsa1.0_00533.1_g00014.1 Rsa1.0_00556.1_g00022.1 Rsa1.0_00562.1_g00014.1 Rsa1.0_00615.1_g00012.1
Rsa1.0_00625.1_g00010.1 Rsa1.0_00662.1_g00021.1 Rsa1.0_00675.1_g00003.1 Rsa1.0_00688.1_g00008.1 Rsa1.0_00725.1_g00004.1 Rsa1.0_00744.1_g00004.1 Rsa1.0_00744.1_g00005.1 Rsa1.0_00790.1_g00010.1 Rsa1.0_00810.1_g00003.1 Rsa1.0_00827.1_g00009.1 Rsa1.0_00829.1_g00019.1 Rsa1.0_00900.1_g00005.1 Rsa1.0_00925.1_g00008.1 Rsa1.0_00942.1_g00008.1 Rsa1.0_00947.1_g00001.1 Rsa1.0_00965.1_g00007.1 Rsa1.0_00965.1_g00008.1 Rsa1.0_00965.1_g00009.1 Rsa1.0_00970.1_g00005.1 Rsa1.0_01023.1_g00008.1 Rsa1.0_01078.1_g00019.1 Rsa1.0_01081.1_g00034.1 Rsa1.0_01097.1_g00008.1 Rsa1.0_01136.1_g00008.1 Rsa1.0_01175.1_g00002.1
Rsa1.0_01176.1_g00004.1 Rsa1.0_01234.1_g00006.1 Rsa1.0_01236.1_g00001.1 Rsa1.0_01281.1_g00009.1 Rsa1.0_01311.1_g00008.1 Rsa1.0_01315.1_g00004.1 Rsa1.0_01339.1_g00003.1 Rsa1.0_01339.1_g00010.1 Rsa1.0_01360.1_g00005.1 Rsa1.0_01360.1_g00006.1 Rsa1.0_01361.1_g00004.1 Rsa1.0_01466.1_g00004.1 Rsa1.0_01521.1_g00010.1 Rsa1.0_01529.1_g00006.1 Rsa1.0_01634.1_g00001.1 Rsa1.0_01682.1_g00003.1 Rsa1.0_01724.1_g00006.1 Rsa1.0_01898.1_g00007.1 Rsa1.0_01937.1_g00011.1 Rsa1.0_01958.1_g00011.1 Rsa1.0_02050.1_g00001.1 Rsa1.0_02050.1_g00002.1 Rsa1.0_02198.1_g00006.1 Rsa1.0_02266.1_g00008.1 Rsa1.0_02398.1_g00011.1
Rsa1.0_02415.1_g00001.1 Rsa1.0_02493.1_g00005.1 Rsa1.0_02503.1_g00007.1 Rsa1.0_02605.1_g00007.1 Rsa1.0_02621.1_g00010.1 Rsa1.0_02923.1_g00004.1 Rsa1.0_02926.1_g00003.1 Rsa1.0_02984.1_g00003.1 Rsa1.0_02996.1_g00004.1 Rsa1.0_03258.1_g00003.1 Rsa1.0_03313.1_g00002.1 Rsa1.0_03362.1_g00002.1 Rsa1.0_03420.1_g00004.1 Rsa1.0_03545.1_g00004.1 Rsa1.0_03545.1_g00005.1 Rsa1.0_03556.1_g00002.1 Rsa1.0_03740.1_g00003.1 Rsa1.0_03740.1_g00004.1 Rsa1.0_03796.1_g00003.1 Rsa1.0_03831.1_g00001.1 Rsa1.0_03885.1_g00005.1 Rsa1.0_03898.1_g00008.1 Rsa1.0_04005.1_g00003.1 Rsa1.0_04352.1_g00002.1 Rsa1.0_04371.1_g00001.1
Rsa1.0_04588.1_g00005.1 Rsa1.0_04697.1_g00004.1 Rsa1.0_04783.1_g00001.1 Rsa1.0_04867.1_g00003.1 Rsa1.0_05051.1_g00003.1 Rsa1.0_05293.1_g00006.1 Rsa1.0_05339.1_g00003.1 Rsa1.0_05346.1_g00004.1 Rsa1.0_05474.1_g00003.1 Rsa1.0_05837.1_g00001.1 Rsa1.0_06417.1_g00001.1 Rsa1.0_06547.1_g00001.1 Rsa1.0_06596.1_g00002.1 Rsa1.0_06615.1_g00001.1

Regulon: Rsa1.0_01151.1_g00003.1 targets
